Organism: Rattus norvegicus (translated from human by orthology)
Evidence: text mining, prediction, high-throughput screens or automatic expansion of pathway diagrams; not curated as such by hand

Text-mined or predicted regulation:
Egf acts on [this gene product] [REACH; PMID 20920536]
Egfr acts on [this gene product] [REACH; PMID 29439394]
Tp53 (Cellular tumor antigen p53) induces transcription of [this gene product] [ExTRI, GEREDB; PMID 10760566, 15199132]
A6HXD1 induces transcription of [this gene product] [ExTRI; PMID 20715181]
Cux1 induces transcription of [this gene product] [ExTRI; PMID 12154057]
Tfap2a induces transcription of [this gene product] [ExTRI, RegNetwork, TRED, DoRothEA confidence D; PMID 11672442]
Transcription factors without a cited paper, each regulates transcription of [this gene product]: A0A0A0MY02 [ReMap, DoRothEA confidence D]; A0A8I5ZMQ8 [ENCODE-distal]; Egr1, Foxa1 [PAZAR, DoRothEA confidence D]; Elk1 [RegNetwork, TRED, DoRothEA confidence D]; Nr3c1 [ENCODE-proximal]

Target: Ca9
Identifier: F7FL00